L-phenylalanine degradation in Caldimonas brevitalea

Class: Amino-acid degradation. Proteins placed by automatic annotation (unreviewed entries).

Sub-pathway: acetoacetate and fumarate from L-phenylalanine
Step 1 of 6: phenylalanine 4-monooxygenase (EC 1.14.16.1). Genes: phhA (AAW51_4751, A0A0G3BPV2)
  (6R)-L-erythro-5,6,7,8-tetrahydrobiopterin + L-phenylalanine + O2 = (4aS,6R)-4a-hydroxy-L-erythro-5,6,7,8-tetrahydrobiopterin + L-tyrosine [RHEA:20273]
Step 4 of 6: homogentisate 1,2-dioxygenase (EC 1.13.11.5). Genes: hmgA (AAW51_1007, A0A0G3BI76)
  homogentisate + O2 = 4-maleylacetoacetate + H(+) [RHEA:15449]

Not placed at a step:
Other members. Genes: AAW51_1008 (A0A0G3BE50)
